L-arginine biosynthesis I (via L-ornithine) in Chlorella ohadii
Subsystem of Chlorella Ohadii GEM (fayazsoleymani/c_ohadii_GEM), a genome-scale metabolic model of Chlorella ohadii. It holds 3 reactions and 5 genes.
The model file names no subsystems; reactions are grouped by the subsystem or pathway that their identifiers have in BiGG, VMH, KEGG or MetaCyc, so a group may be only a fragment of its pathway.

reaction | equation | compartment | EC | gene rule | PMID
ARGSUCCINSYN-RXN: arginosuccinate synthetase;argininosuccinate synthase | L-citrulline + ATP + L-aspartate → L-arginino-succinate + H+ + AMP + diphosphate | chloroplast | 6.3.4.5 | KAI7836328.1 or KAI7836327.1 | -
ORNCARBAMTRANSFER-RXN: ornithine carbamoyltransferase;L-ornithine carbamoyltransferase;ornithine carbamoyltransferase, catabolic | carbamoyl phosphate [mitochondrion] + L-ornithine [mitochondrion] + 4.64741e-06 prot_KAI7845688.1 [0] → H+ [mitochondrion] + phosphate [mitochondrion] + L-citrulline [mitochondrion] | several | 2.1.3.3 | KAI7841699.1 | -
arm_CARBPSYN-RXN: carbamoyl-phosphate synthetase;glutamine-dependent carbamoyl-phosphate synthase;carbamoyl-phosphate synthase (glutamine-hydrolysing);carbamoyl phosphate synthase;carbamoyl phosphate synthetase | H2O [cytoplasm] + 2 ATP [cytoplasm] + L-glutamine [cytoplasm] + hydrogencarbonate [cytoplasm] → pmet_CARBPSYN-RXN [0] | several | 6.3.5.5 | KAI7835730.1 and KAI7841584.1 | -

Genes: KAI7836328.1, KAI7836327.1, KAI7841699.1, KAI7835730.1, KAI7841584.1